A KEGG organism pathway
Organism: Shouchella hunanensis (Prokaryotes > Bacteria > Bacilli > Shouchella)
The steps and any description are KEGG's general ones. This genome's genes are matched to them by orthology.

Genes:
- PQ477_10000: glycoside hydrolase family 2 TIM barrel-domain containing protein [K01195; EC 3.2.1.31]
- PQ477_11350: alpha-L-fucosidase [K01206; EC 3.2.1.51]

This pathway is Lysosome - Shouchella hunanensis.
KEGG pathway shua04142
Class: Cellular Processes > Transport and catabolism

Lysosomes are membrane-delimited organelles in animal cells serving as the cell's main digestive compartment to which all sorts of macromolecules are delivered for degradation. They contain more than 40 hydrolases in an acidic environment (pH of about 5). After synthesis in the ER, lysosomal enzymes are decorated with mannose-6-phosphate residues, which are recognized by mannose-6-phosphate receptors in the trans-Golgi network. They are packaged into clathrin-coated vesicles and are transported to late endosomes. Substances for digestion are acquired by the lysosomes via a series of processes including endocytosis, phagocytosis, and autophagy.
